Pathway: Tryptophan metabolism - Shewanella woodyi
KEGG pathway swd00380
Organism: Shewanella woodyi (Prokaryotes > Bacteria > other Gammaproteobacteria > Shewanella)
Genes are placed on KEGG's reference pathway by orthology. The organism may not use every step.
Class: Metabolism > Amino acid metabolism

[Tryptophan metabolism, tryptophan => kynurenine => 2-aminomuconate (module M00038, complete in this genome)]
Step 1: L-Tryptophan => L-Formylkynurenine. L-Tryptophan + Oxygen <=> L-Formylkynurenine (R00678, EC 1.13.11.11). Catalysed by tryptophan 2,3-dioxygenase: Swoo_1403.
Step 2: L-Formylkynurenine => L-Kynurenine. L-Formylkynurenine + H2O <=> Formate + L-Kynurenine (R01959, EC 3.5.1.9). Catalysed by arylformamidase: Swoo_1402.
Step 3: L-Kynurenine => 3-Hydroxy-L-kynurenine. L-Kynurenine + Oxygen + NADPH + H+ <=> 3-Hydroxy-L-kynurenine + NADP+ + H2O (R01960, EC 1.14.13.9). Catalysed by kynurenine 3-monooxygenase: Swoo_1404.
Step 4: 3-Hydroxy-L-kynurenine => 3-Hydroxyanthranilate. 3-Hydroxy-L-kynurenine + H2O <=> 3-Hydroxyanthranilate + L-Alanine (R02668, EC 3.7.1.3). Catalysed by kynureninase: Swoo_1405.
Step 5: 3-Hydroxyanthranilate => 2-Amino-3-carboxymuconate semialdehyde. 3-Hydroxyanthranilate + Oxygen <=> 2-Amino-3-carboxymuconate semialdehyde (R02665, EC 1.13.11.6). Catalysed by 3-hydroxyanthranilate 3,4-dioxygenase: Swoo_1408.
Step 6: 2-Amino-3-carboxymuconate semialdehyde => 2-Aminomuconate semialdehyde. 2-Amino-3-carboxymuconate semialdehyde <=> 2-Aminomuconate semialdehyde + CO2 (R04323, EC 4.1.1.45). Catalysed by aminocarboxymuconate-semialdehyde decarboxylase: Swoo_1407.
Step 7: 2-Aminomuconate semialdehyde => 2-Aminomuconate. 2-Aminomuconate semialdehyde + NAD+ + H2O <=> 2-Aminomuconate + H+ + NADH (R03889, EC 1.2.1.32). Catalysed by aminomuconate-semialdehyde/2-hydroxymuconate-6-semialdehyde dehydrogenase: Swoo_1410.

[Further reactions]
3-Hydroxyanthranilate => Cinnavalininate. 2 3-Hydroxyanthranilate + 4 Oxygen <=> Cinnavalininate + 2 Superoxide + 2 Hydrogen peroxide + 2 H+ (R02670, EC 1.11.1.21, 1.11.1.6). Catalysed by catalase: Swoo_3881, Swoo_3394, Swoo_4923; catalase-peroxidase: Swoo_3905.
(Indol-3-yl)acetamide => Indole-3-acetate. (Indol-3-yl)acetamide + H2O <=> Indole-3-acetate + Ammonia (R03096, EC 3.5.1.4, 3.5.1.-). Catalysed by amidase: Swoo_4038; indoleacetamide hydrolase: Swoo_0229.
3-Indoleacetonitrile => Indole-3-acetate. 3-Indoleacetonitrile + 2 H2O <=> Indole-3-acetate + Ammonia (R03093, EC 3.5.5.1). Catalysed by nitrilase: Swoo_0212.
L-Formylkynurenine => Formylanthranilate. L-Formylkynurenine + H2O <=> Formylanthranilate + L-Alanine (R03936, EC 3.7.1.3). Catalysed by kynureninase: Swoo_1405.
Formylanthranilate => Anthranilate. Formylanthranilate + H2O <=> Formate + Anthranilate (R00988, EC 3.5.1.9). Catalysed by arylformamidase: Swoo_1402.
L-Kynurenine => Anthranilate. L-Kynurenine + H2O <=> Anthranilate + L-Alanine (R00987, EC 3.7.1.3). Catalysed by kynureninase: Swoo_1405.
2-Oxoadipate => Glutaryl-CoA. 2-Oxoadipate + CoA + NAD+ <=> Glutaryl-CoA + CO2 + NADH + H+ (R01933, EC 1.2.1.-). Catalysed by dihydrolipoyl dehydrogenase: Swoo_0321; 2-oxoglutarate dehydrogenase E2 component (dihydrolipoamide succinyltransferase): Swoo_1838.
Glutaryl-CoA => Crotonoyl-CoA. Glutaryl-CoA + Electron-transferring flavoprotein <=> Crotonoyl-CoA + Reduced electron-transferring flavoprotein + CO2 (R02488, EC 1.3.8.6). Catalysed by glutaryl-CoA dehydrogenase: Swoo_1033.
Crotonoyl-CoA => (S)-3-Hydroxybutanoyl-CoA. (S)-3-Hydroxybutanoyl-CoA <=> Crotonoyl-CoA + H2O (R03026, EC 4.2.1.17). Catalysed by 3-hydroxyacyl-CoA dehydrogenase / enoyl-CoA hydratase / 3-hydroxybutyryl-CoA epimerase: Swoo_3026; 3-hydroxyacyl-CoA dehydrogenase / enoyl-CoA hydratase / 3-hydroxybutyryl-CoA epimerase / enoyl-CoA isomerase: Swoo_0021.
(S)-3-Hydroxybutanoyl-CoA => Acetoacetyl-CoA. (S)-3-Hydroxybutanoyl-CoA + NAD+ <=> Acetoacetyl-CoA + NADH + H+ (R01975, EC 1.1.1.35). Catalysed by 3-hydroxyacyl-CoA dehydrogenase / enoyl-CoA hydratase / 3-hydroxybutyryl-CoA epimerase: Swoo_3026; 3-hydroxyacyl-CoA dehydrogenase / enoyl-CoA hydratase / 3-hydroxybutyryl-CoA epimerase / enoyl-CoA isomerase: Swoo_0021.
Acetoacetyl-CoA => Acetyl-CoA. 2 Acetyl-CoA <=> CoA + Acetoacetyl-CoA (R00238, EC 2.3.1.9). Catalysed by acetyl-CoA C-acetyltransferase: Swoo_3202.
2-Aminomuconate => gamma-Oxalocrotonate. 2-Aminomuconate + H2O <=> gamma-Oxalocrotonate + Ammonia (R03887, EC 3.5.99.5). Catalysed by 2-aminomuconate deaminase: Swoo_1409.
5-Hydroxy-N-formylkynurenine => 5-Hydroxykynurenine. 5-Hydroxy-N-formylkynurenine + H2O <=> 5-Hydroxykynurenine + Formate (R04911, EC 3.5.1.9). Catalysed by arylformamidase: Swoo_1402.

[Compounds on the reference map, across all species]
Acetyl-CoA; L-Tryptophan; Anthranilate; 2-Oxoadipate; L-Kynurenine; Indolepyruvate; Acetoacetyl-CoA; Tryptamine; Indole; Glutaryl-CoA; 3-Hydroxyanthranilate; Indole-3-acetaldehyde; 5-Hydroxy-L-tryptophan; Serotonin; Crotonoyl-CoA; Indole-3-acetate; Indole-3-ethanol; N-Acetylserotonin; 7,8-Dihydroxykynurenate; (S)-3-Hydroxybutanoyl-CoA; 7,8-Dihydro-7,8-dihydroxykynurenate; 4-(2-Aminophenyl)-2,4-dioxobutanoate; Melatonin; 4-Hydroxy-2-quinolinecarboxylic acid; 2-Aminophenol; 2-Aminophenoxazin-3-one; N-Acetylisatin; 2-Aminomuconate; N-Acetylindoxyl; Xanthurenic acid; (Indol-3-yl)acetamide; L-Formylkynurenine; 2,3-Dihydroxyindole; Indole-3-acetaldehyde oxime; 3-Indoleacetonitrile; 3-Hydroxy-L-kynurenine; (Indol-3-yl)glycolaldehyde; gamma-Oxalocrotonate; 2-Formylaminobenzaldehyde; Quinolinate; 2-Aminomuconate semialdehyde; 2-Amino-3-carboxymuconate semialdehyde; 5-Hydroxyindoleacetaldehyde; 5-Hydroxyindoleacetate; 3-Hydroxykynurenamine; 4,8-Dihydroxyquinoline; 5-Hydroxykynurenamine; 4,6-Dihydroxyquinoline; Cinnavalininate; 5-(3'-Carboxy-3'-oxopropenyl)-4,6-dihydroxypicolinate; Formyl-N-acetyl-5-methoxykynurenamine; 6-Hydroxymelatonin; 3-Methylindolepyruvate; 4-(2-Amino-3-hydroxyphenyl)-2,4-dioxobutanoate; 5-Hydroxyindolepyruvate; Formyl-5-hydroxykynurenamine; 5-Hydroxy-N-formylkynurenine; 5-Hydroxykynurenine; 4-(2-Amino-5-hydroxyphenyl)-2,4-dioxobutanoate; Formylanthranilate; 5-(2'-Formylethyl)-4,6-dihydroxypicolinate; 5-(2'-Carboxyethyl)-4,6-dihydroxypicolinate; 5-(3'-Carboxy-3'-oxopropyl)-4,6-dihydroxypicolinate; Indoxyl; 5-Methoxytryptamine; 5-Methoxyindoleacetate; 6-Hydroxykynurenate; 8-Methoxykynurenate; 3-Methoxyanthranilate; 5-Hydroxyindoleacetylglycine; 3-Methyldioxyindole; 2-Formaminobenzoylacetate; Glucobrassicin; N-Methylserotonin; N-Methyltryptamine; Skatole; Picolinic acid; Indolylmethylthiohydroximate; Indolylmethyl-desulfoglucosinolate; S-(Indolylmethylthiohydroximoyl)-L-cysteine; N-Hydroxyl-tryptamine; (R)-(Indol-3-yl)lactate; 2-Oxoindole-3-acetate

[Modules complete in this genome]
Tryptophan metabolism, tryptophan => kynurenine => 2-aminomuconate (M00038)
NAD biosynthesis, tryptophan => quinolinate => NAD (M00912)

[Related pathways]
Glycolysis / Gluconeogenesis; Benzoate degradation; Phenylalanine, tyrosine and tryptophan biosynthesis; Aminobenzoate degradation; Nicotinate and nicotinamide metabolism
